Organism: Chenopodium quinoa
Source: MapMan bin assignment (MapMan store resource 546)

N-linked (96):
aur62000255-ra, aur62000567-ra, aur62000890-ra, aur62001357-ra, aur62001653-ra, aur62003200-ra, aur62004393-ra, aur62004634-ra, aur62005084-ra, aur62005598-ra, aur62005803-ra, aur62006602-ra, aur62006878-ra, aur62006921-ra, aur62007344-ra, aur62008017-ra, aur62008983-ra, aur62009370-ra, aur62009833-ra, aur62010173-ra, aur62010373-ra, aur62010466-ra, aur62010922-ra, aur62011341-ra, aur62011357-ra,
aur62011449-ra, aur62012082-ra, aur62012168-ra, aur62012271-ra, aur62012587-ra, aur62012654-ra, aur62013174-ra, aur62013761-ra, aur62013766-ra, aur62013785-ra, aur62014574-ra, aur62014580-ra, aur62014926-ra, aur62015007-ra, aur62015928-ra, aur62015931-ra, aur62016546-ra, aur62016610-ra, aur62016705-ra, aur62016719-ra, aur62016846-ra, aur62017618-ra, aur62018243-ra, aur62018365-ra, aur62018655-ra,
aur62019570-ra, aur62019583-ra, aur62019619-ra, aur62021433-ra, aur62021999-ra, aur62022524-ra, aur62022525-ra, aur62022599-ra, aur62022702-ra, aur62022805-ra, aur62022908-ra, aur62023051-ra, aur62023205-ra, aur62023251-ra, aur62023320-ra, aur62023371-ra, aur62023389-ra, aur62023393-ra, aur62024108-ra, aur62024129-ra, aur62024529-ra, aur62025646-ra, aur62026121-ra, aur62029116-ra, aur62029209-ra,
aur62030297-ra, aur62030432-ra, aur62030434-ra, aur62031702-ra, aur62032493-ra, aur62032593-ra, aur62033026-ra, aur62035156-ra, aur62035946-ra, aur62036328-ra, aur62037553-ra, aur62037764-ra, aur62038145-ra, aur62039381-ra, aur62039387-ra, aur62039603-ra, aur62040678-ra, aur62040681-ra, aur62040769-ra, aur62043187-ra, aur62043414-ra

O-linked (26):
aur62000191-ra, aur62000644-ra, aur62002672-ra, aur62006225-ra, aur62006541-ra, aur62006999-ra, aur62008325-ra, aur62010795-ra, aur62012427-ra, aur62012443-ra, aur62018238-ra, aur62018537-ra, aur62019794-ra, aur62020880-ra, aur62021056-ra, aur62021772-ra, aur62023945-ra, aur62026296-ra, aur62026488-ra, aur62026855-ra, aur62030131-ra, aur62031476-ra, aur62031567-ra, aur62032643-ra, aur62036988-ra,
aur62037765-ra

C-linked (1):
aur62018135-ra

MapMan bin: Protein modification > glycosylation
Identifier: 18.1
Parent bin: Protein modification
Child terms with annotated genes: Protein modification > glycosylation > N-linked glycosylation (96); Protein modification > glycosylation > O-linked glycosylation (26); Protein modification > glycosylation > C-linked glycosylation (1)
